# Amino acid metabolism > biosynthesis > shikimate family > shikimate pathway

Organism: Brassica oleracea
Source: MapMan bin assignment (PLAZA 5.0)

Amino acid metabolism > biosynthesis > shikimate family > shikimate pathway > 3-deoxy-D-arabino-heptulosonate 7-phosphate (DAHP) synthase (5):
- BolC8t49790H
- BolC6t40245H
- BolC5t30845H
- BolC1t00098H
- BolC1t00496H

Amino acid metabolism > biosynthesis > shikimate family > shikimate pathway > 3-dehydroquinate synthase (1):
- BolC9t54093H

Amino acid metabolism > biosynthesis > shikimate family > shikimate pathway > 3-dehydroquinate dehydratase and shikimate dehydrogenase (3):
- BolC3t16492H
- BolC1t05629H
- BolC5t34746H

Amino acid metabolism > biosynthesis > shikimate family > shikimate pathway > shikimate kinase (3):
- BolC1t00059H
- BolC4t26699H
- BolC7t44114H

Amino acid metabolism > biosynthesis > shikimate family > shikimate pathway > 5-enolpyruvyl-shikimate 3-phosphate (EPSP) synthase (2):
- BolC4t28653H
- BolC3t15347H

Amino acid metabolism > biosynthesis > shikimate family > shikimate pathway > chorismate synthase (2):
BolC5t32248H BolC8t47272H

Identifier: 4.1.5.1
Parent bin: Amino acid metabolism > biosynthesis > shikimate family
Child terms with annotated genes: Amino acid metabolism > biosynthesis > shikimate family > shikimate pathway > 3-deoxy-D-arabino-heptulosonate 7-phosphate (DAHP) synthase (5); Amino acid metabolism > biosynthesis > shikimate family > shikimate pathway > 3-dehydroquinate synthase (1); Amino acid metabolism > biosynthesis > shikimate family > shikimate pathway > 3-dehydroquinate dehydratase and shikimate dehydrogenase (3); Amino acid metabolism > biosynthesis > shikimate family > shikimate pathway > shikimate kinase (3); Amino acid metabolism > biosynthesis > shikimate family > shikimate pathway > 5-enolpyruvyl-shikimate 3-phosphate (EPSP) synthase (2); Amino acid metabolism > biosynthesis > shikimate family > shikimate pathway > chorismate synthase (2)
